Transcriptional regulation by RUNX3

Organism: Danio rerio
Source: Reactome R-DRE-8878159

Inferred computationally, by protein orthology, from the curated human pathway; names of forms and residue numbers follow that pathway's proteins.

Part of: Generic Transcription Pathway
Sub-pathways:
- RUNX3 regulates YAP1-mediated transcription
- Regulation of RUNX3 expression and activity
- RUNX3 regulates CDKN1A transcription
- RUNX3 regulates p14-ARF

Evidence (PubMed): 16804544, 21637926, 24880459, 15824739, 26061886, 26004068, 16446142, 19446338, 21734270, 21203558, 19800882, 18184866, 15574200, 16818622, 16135801, 21706051, 26414766, 20615577, 14765120, 18385258, 23334789, 18676844, 12352981, 11955451, 16164020, 26364597

Genes (sub-pathways included) (47): A0A0N4SUD2, A0A8M3B730, A8E7N8, adrm1, cbfb, ccnd1, hdac4, mdm2, psma1, psma2a, psma2b, psma3, psma4, psma5, psma6a, psmb1, psmb13a, psmb2, psmb3, psmb5, psmb6, psmc1a, psmc2, psmc3, psmc4, psmc5, psmc6, psmd1, psmd11b, psmd12, psmd13, psmd14, psmd3, psmd6, psmd7, psmd8, rps27a, runx3, smurf1, smurf2, src, tgfb1a, tp53, uba52, ubc, yap1, zfhx3b